Biotin metabolism - Vibrio lentus
KEGG pathway vle00780
Organism: Vibrio lentus (Prokaryotes > Bacteria > other Gammaproteobacteria > Vibrio)
Projected from a reference pathway through KEGG orthologs, so not all of it need apply to this organism.
Class: Metabolism > Metabolism of cofactors and vitamins

Biotin (vitamin H or vitamin B7) is the essential cofactor of biotin-dependent carboxylases, such as pyruvate carboxylase and acetyl-CoA carboxylase. Mammals cannot synthesize biotin, while in bacteria, fungi, and plants it is synthesized from pimelate thioester through different pathways. In E. coli and many organisms, pimelate thioester is derived from malonyl-ACP. The pathway starts with the methylation to malonyl-ACP methyl ester, followed by the fatty acid chain elongation cycle to form pimeloyl-ACP methyl ester, which is then demethylated to form pimeloyl-ACP. Pimeloyl-ACP is converted to biotin through the final four steps in the biotin bicyclic ring assembly, which are conserved among biotin-producing organisms. In B. subtilis, biotin is derived from pimeloyl-ACP formed by oxidative cleavage of long-chain acyl-ACPs. Some bacteria synthesize biotin from pimeloyl-CoA derived from pimelate. Biotin is covalently attached to biotin-dependent carboxylase by biotin protein ligase, also known as holocarboxylase synthase in mammals, to form an active holocarboxylase. After degradation of the biotinylated carboxylase into biocytin, it is further degraded by biotinidase to release free biotin, which is recycled in holocarboxylase synthesis. Biotin is catabolized by beta-oxidation of the valeric acid side chain or oxidation of sulfur in the heterocyclic ring.

## Biotin biosynthesis, pimeloyl-ACP/CoA => biotin (module M00123, complete in this genome)
1. Pimeloyl-[acyl-carrier protein] => 8-Amino-7-oxononanoate. Pimeloyl-[acyl-carrier protein] + L-Alanine <=> 8-Amino-7-oxononanoate + Acyl-carrier protein + CO2 (R10124, EC 2.3.1.47). Catalysed by 8-amino-7-oxononanoate synthase: bioF (ISX51_12500).
2. New starting compound: Pimeloyl-CoA => 8-Amino-7-oxononanoate. Pimeloyl-CoA + L-Alanine <=> 8-Amino-7-oxononanoate + CoA + CO2 (R03210, EC 2.3.1.47). Catalysed by 8-amino-7-oxononanoate synthase: bioF.
3. 8-Amino-7-oxononanoate => 7,8-Diaminononanoate. S-Adenosyl-L-methionine + 8-Amino-7-oxononanoate <=> S-Adenosyl-4-methylthio-2-oxobutanoate + 7,8-Diaminononanoate (R03231, EC 2.6.1.62). Catalysed by adenosylmethionine---8-amino-7-oxononanoate aminotransferase: bioA (ISX51_12490).
4. 7,8-Diaminononanoate => Dethiobiotin. ATP + 7,8-Diaminononanoate + CO2 <=> ADP + Orthophosphate + Dethiobiotin (R03182, EC 6.3.3.3). Catalysed by dethiobiotin synthetase: bioD (ISX51_12510).
5. Dethiobiotin => Biotin. Dethiobiotin + Sulfur donor + 2 S-Adenosyl-L-methionine + 2 e- + 2 H+ <=> Biotin + 2 L-Methionine + 2 5'-Deoxyadenosine (R01078, EC 2.8.1.6). Catalysed by biotin synthase: bioB (ISX51_12495).

## Pimeloyl-ACP biosynthesis, BioC-BioH pathway, malonyl-ACP => pimeloyl-ACP (module M00572, partly present)
1. Malonyl-[acyl-carrier protein] => Malonyl-[acp] methyl ester. S-Adenosyl-L-methionine + Malonyl-[acyl-carrier protein] <=> S-Adenosyl-L-homocysteine + Malonyl-[acp] methyl ester (R09543, EC 2.1.1.197). Catalysed by malonyl-CoA O-methyltransferase: bioC (ISX51_12505).
2. Malonyl-[acp] methyl ester => 3-Ketoglutaryl-[acp] methyl ester. Malonyl-[acp] methyl ester + Malonyl-[acyl-carrier protein] <=> 3-Ketoglutaryl-[acp] methyl ester + CO2 + Acyl-carrier protein (R10115, EC 2.3.1.179, 2.3.1.41). Catalysed by 3-oxoacyl-[acyl-carrier-protein] synthase I: fabB (ISX51_05880), ISX51_10930; 3-oxoacyl-[acyl-carrier-protein] synthase II: fabF (ISX51_06505), ISX51_10915.
3. 3-Ketoglutaryl-[acp] methyl ester => 3-Hydroxyglutaryl-[acp] methyl ester. 3-Ketoglutaryl-[acp] methyl ester + NADPH + H+ <=> 3-Hydroxyglutaryl-[acp] methyl ester + NADP+ (R10116, EC 1.1.1.100). Catalysed by 3-oxoacyl-[acyl-carrier protein] reductase: fabG (ISX51_06495), ISX51_07945, ISX51_10920.
4. 3-Hydroxyglutaryl-[acp] methyl ester => Enoylglutaryl-[acp] methyl ester. 3-Hydroxyglutaryl-[acp] methyl ester <=> Enoylglutaryl-[acp] methyl ester + H2O (R10117, EC 4.2.1.59). Catalysed by 3-hydroxyacyl-[acyl-carrier-protein] dehydratase: fabZ (ISX51_05205).
5. Enoylglutaryl-[acp] methyl ester => Glutaryl-[acp] methyl ester. Reaction R10118. No gene is listed for this step.
6. Glutaryl-[acp] methyl ester => 3-Ketopimeloyl-[acp] methyl ester. Glutaryl-[acp] methyl ester + Malonyl-[acyl-carrier protein] <=> 3-Ketopimeloyl-[acp] methyl ester + CO2 + Acyl-carrier protein (R10119, EC 2.3.1.179, 2.3.1.41). Catalysed by 3-oxoacyl-[acyl-carrier-protein] synthase I: fabB, ISX51_10930; 3-oxoacyl-[acyl-carrier-protein] synthase II: fabF, ISX51_10915.
7. 3-Ketopimeloyl-[acp] methyl ester => 3-Hydroxypimeloyl-[acp] methyl ester. 3-Ketopimeloyl-[acp] methyl ester + NADPH + H+ <=> 3-Hydroxypimeloyl-[acp] methyl ester + NADP+ (R10120, EC 1.1.1.100). Catalysed by 3-oxoacyl-[acyl-carrier protein] reductase: fabG, ISX51_07945, ISX51_10920.
8. 3-Hydroxypimeloyl-[acp] methyl ester => Enoylpimeloyl-[acp] methyl ester. 3-Hydroxypimeloyl-[acp] methyl ester <=> Enoylpimeloyl-[acp] methyl ester + H2O (R10121, EC 4.2.1.59). Catalysed by 3-hydroxyacyl-[acyl-carrier-protein] dehydratase: fabZ.
9. Enoylpimeloyl-[acp] methyl ester => Pimeloyl-[acyl-carrier protein] methyl ester. Reaction R10122. No gene is listed for this step.
10. Pimeloyl-[acyl-carrier protein] methyl ester => Pimeloyl-[acyl-carrier protein]. Pimeloyl-[acyl-carrier protein] methyl ester + H2O <=> Pimeloyl-[acyl-carrier protein] + Methanol (R09725, EC 3.1.1.85). Catalysed by pimeloyl-[acyl-carrier protein] methyl ester esterase: bioH (ISX51_00835).

## Further reactions
8-Amino-7-(carboxyamino)nonanoate => Dethiobiotin. 8-Amino-7-(carboxyamino)nonanoate + ATP <=> Dethiobiotin + ADP + Orthophosphate (R12934, EC 6.3.3.3). Catalysed by dethiobiotin synthetase: bioD.
Biotin => Biotinyl-5'-AMP. ATP + Biotin <=> Diphosphate + Biotinyl-5'-AMP (R01074, EC 6.3.4.15). Catalysed by BirA family transcriptional regulator, biotin operon repressor / biotin---[acetyl-CoA-carboxylase] ligase: birA (ISX51_03105).
Biotinyl-5'-AMP => Holo-[carboxylase]. Biotinyl-5'-AMP + Apo-[carboxylase] <=> AMP + Holo-[carboxylase] (R05145, EC 6.3.4.15). Catalysed by BirA family transcriptional regulator, biotin operon repressor / biotin---[acetyl-CoA-carboxylase] ligase: birA.

## Modules complete in this genome
Biotin biosynthesis, pimeloyl-ACP/CoA => biotin (M00123)
